Organism: Mus musculus (translated from human by orthology)

Regulation collected from pathway and interaction resources:
1. Pim2 acts on [this gene product] [HPRD, PhosphoPoint, SPIKE; PMID 16169070, 16713569]
2. Binding partners, no direction known: Cul1 [HINT, HPRD, InnateDB, SPIKE; PMID 11956208, 15118074, 16189514]; Rbx1 [HINT, HPRD, SPIKE; PMID 15118074, 33961781, 11956208, 16189514]; Rpl13a [HPRD, SPIKE; PMID 16169070]; Skp1 [HINT, HPRD, InnateDB, Lit-BM-17, SPIKE; PMID 11956208, 15118074, 33961781, 23319600, 27705803, 16189514]

Target: Fbh1
Identifier: Q8K2I9
Protein name: F-box DNA helicase 1